AMP biosynthesis via de novo pathway in Prosthecodimorpha hirschii

Class: Purine metabolism. Proteins placed by automatic annotation (unreviewed entries).

Sub-pathway: AMP from IMP
Step 1 of 2: adenylosuccinate synthase (EC 6.3.4.4). Genes: purA (ABB55_07845, A0A0P6WBX5)
  IMP + L-aspartate + GTP = N(6)-(1,2-dicarboxyethyl)-AMP + GDP + phosphate + 2 H(+) [RHEA:15753]
Step 2 of 2: adenylosuccinate lyase (EC 4.3.2.2). Genes: ABB55_26555 (A0A0P6WKT2)
  N(6)-(1,2-dicarboxyethyl)-AMP = fumarate + AMP [RHEA:16853]
  (2S)-2-[5-amino-1-(5-phospho-beta-D-ribosyl)imidazole-4-carboxamido]succinate = 5-amino-1-(5-phospho-beta-D-ribosyl)imidazole-4-carboxamide + fumarate [RHEA:23920]
